A KEGG organism pathway
Organism: Corynebacterium atrinae (Prokaryotes > Bacteria > Actinomycetota > Corynebacterium)
Projected from a reference pathway through KEGG orthologs, so not all of it need apply to this organism.

[Reaction sequence 1 (genes listed for only part of it)]
Step 1: GTP => Formamidopyrimidine nucleoside triphosphate. GTP + H2O <=> Formamidopyrimidine nucleoside triphosphate (R00428, EC 3.5.4.16). Catalysed by GTP cyclohydrolase IA: folE (CATRI_11575).
Step 2: Formamidopyrimidine nucleoside triphosphate => 2,5-Diaminopyrimidine nucleoside triphosphate. Formamidopyrimidine nucleoside triphosphate + H2O <=> 2,5-Diaminopyrimidine nucleoside triphosphate + Formate (R05046, EC 3.5.4.16). Catalysed by GTP cyclohydrolase IA: folE.
Step 3: 2,5-Diaminopyrimidine nucleoside triphosphate <=> 2,5-Diamino-6-(5'-triphosphoryl-3',4'-trihydroxy-2'-oxopentyl)-amino-4-oxopyrimidine (R05048, EC 3.5.4.16). Catalysed by GTP cyclohydrolase IA: folE.
Step 4: 2,5-Diamino-6-(5'-triphosphoryl-3',4'-trihydroxy-2'-oxopentyl)-amino-4-oxopyrimidine => 7,8-Dihydroneopterin 3'-triphosphate. 7,8-Dihydroneopterin 3'-triphosphate + H2O <=> 2,5-Diamino-6-(5'-triphosphoryl-3',4'-trihydroxy-2'-oxopentyl)-amino-4-oxopyrimidine (R04639, EC 3.5.4.16). Catalysed by GTP cyclohydrolase IA: folE.
Step 5: 7,8-Dihydroneopterin 3'-triphosphate => Dihydroneopterin phosphate. Reaction R04638. No gene is listed for this step.
Step 6: Dihydroneopterin phosphate => 7,8-Dihydroneopterin. Reaction R04621. No gene is listed for this step.
* Alternative to steps 5-6: 7,8-Dihydroneopterin 3'-triphosphate => 7,8-Dihydroneopterin. 7,8-Dihydroneopterin 3'-triphosphate + 3 H2O <=> 7,8-Dihydroneopterin + 3 Orthophosphate (R04620, EC 3.1.3.1). Catalysed by alkaline phosphatase D: pld (CATRI_12595).
Step 7: 7,8-Dihydroneopterin => 6-(Hydroxymethyl)-7,8-dihydropterin. 7,8-Dihydroneopterin <=> Glycolaldehyde + 6-(Hydroxymethyl)-7,8-dihydropterin (R03504, EC 4.1.2.25). Catalysed by 7,8-dihydroneopterin aldolase/epimerase/oxygenase: folB (CATRI_11565).
Step 8: 6-(Hydroxymethyl)-7,8-dihydropterin => 6-Hydroxymethyl-7,8-dihydropterin diphosphate. ATP + 6-(Hydroxymethyl)-7,8-dihydropterin <=> AMP + 6-Hydroxymethyl-7,8-dihydropterin diphosphate (R03503, EC 2.7.6.3). Catalysed by 2-amino-4-hydroxy-6-hydroxymethyldihydropteridine diphosphokinase: folK (CATRI_11560).
Step 9: From the product of step 7: 6-(Hydroxymethyl)-7,8-dihydropterin => Dihydropteroate. 6-(Hydroxymethyl)-7,8-dihydropterin + 4-Aminobenzoate <=> Dihydropteroate + H2O (R03066, EC 2.5.1.15). Catalysed by dihydropteroate synthase: folP2 (CATRI_11570).
Step 10: From the product of step 8: 6-Hydroxymethyl-7,8-dihydropterin diphosphate => Dihydropteroate. 6-Hydroxymethyl-7,8-dihydropterin diphosphate + 4-Aminobenzoate <=> Diphosphate + Dihydropteroate (R03067, EC 2.5.1.15). Catalysed by dihydropteroate synthase: folP2.
Step 11: Dihydropteroate => Dihydrofolate. ATP + Dihydropteroate + L-Glutamate <=> ADP + Orthophosphate + Dihydrofolate (R02237, EC 6.3.2.12, 6.3.2.17). Catalysed by dihydrofolate synthase / folylpolyglutamate synthase: fgs (CATRI_09710).
Step 12: Dihydrofolate <=> Tetrahydrofolate. Tetrahydrofolate + NAD+ <=> Dihydrofolate + NADH + H+ (R00936, EC 1.5.1.3). Catalysed by dihydrofolate reductase: folA (CATRI_03445). Alternatively: Tetrahydrofolate + NADP+ <=> Dihydrofolate + NADPH + H+ (R00939, EC 1.5.1.3). Catalysed by dihydrofolate reductase: folA.

[Reaction sequence 2 (genes listed for only part of it)]
Step 1: GTP => (8S)-3',8-Cyclo-7,8-dihydroguanosine 5'-triphosphate. GTP + S-Adenosyl-L-methionine + Reduced acceptor <=> (8S)-3',8-Cyclo-7,8-dihydroguanosine 5'-triphosphate + 5'-Deoxyadenosine + L-Methionine + Acceptor (R09394, EC 4.1.99.22). Catalysed by GTP 3',8-cyclase: moaA (CATRI_05225).
Step 2: (8S)-3',8-Cyclo-7,8-dihydroguanosine 5'-triphosphate => Precursor Z. (8S)-3',8-Cyclo-7,8-dihydroguanosine 5'-triphosphate + H2O <=> Precursor Z + Diphosphate (R11372, EC 4.6.1.17). Catalysed by cyclic pyranopterin monophosphate synthase: moaC2 (CATRI_05215).
Step 3: Precursor Z => Molybdopterin. Precursor Z + 2 Thiocarboxy-[sulfur-carrier protein] <=> Molybdopterin + 2 Sulfur-carrier protein (R09395, EC 2.8.1.12). Catalysed by molybdopterin synthase catalytic subunit: moaE (CATRI_00810).
Step 4: Molybdopterin => Adenylated molybdopterin. Reaction R09726. No gene is listed for this step.
Step 5: Adenylated molybdopterin => Molybdoenzyme molybdenum cofactor. Adenylated molybdopterin + Molybdate <=> Molybdoenzyme molybdenum cofactor + AMP + H2O (R09735, EC 2.10.1.1). Catalysed by molybdopterin molybdotransferase: moeA1 (CATRI_00820), moeA2 (CATRI_03650), moeA3 (CATRI_05220).

[Further reactions]
* GTP => 2,5-Diamino-6-(5-phospho-D-ribosylamino)pyrimidin-4(3H)-one. GTP + 4 H2O <=> Formate + 2,5-Diamino-6-(5-phospho-D-ribosylamino)pyrimidin-4(3H)-one + 2 Orthophosphate (R00425, EC 3.5.4.25). Catalysed by 3,4-dihydroxy 2-butanone 4-phosphate synthase / GTP cyclohydrolase II: ribBA (CATRI_06935).
* 7,8-Dihydroneopterin => 7,8-Dihydroxanthopterin. 7,8-Dihydroneopterin + Oxygen <=> 7,8-Dihydroxanthopterin + Formate + Glycolaldehyde (R11037, EC 1.13.11.81). Catalysed by 7,8-dihydroneopterin aldolase/epimerase/oxygenase: folB.
* 7,8-Dihydroneopterin <=> 7,8-Dihydromonapterin (R11073, EC 5.1.99.8). Catalysed by 7,8-dihydroneopterin aldolase/epimerase/oxygenase: folB.
* Dihydrofolate <=> Folate. Dihydrofolate + NAD+ <=> Folate + NADH + H+ (R02235, EC 1.5.1.3). Catalysed by dihydrofolate reductase: folA.
* Folate => Tetrahydrofolate. Tetrahydrofolate + 2 NAD+ <=> Folate + 2 NADH + 2 H+ (R00937, EC 1.5.1.3). Catalysed by dihydrofolate reductase: folA.
* Tetrahydrofolate <=> THF-L-glutamate. ATP + Tetrahydrofolate + L-Glutamate <=> ADP + Orthophosphate + THF-L-glutamate (R00942, EC 6.3.2.17). Catalysed by dihydrofolate synthase / folylpolyglutamate synthase: fgs.
* Folate => Tetrahydrofolate. Tetrahydrofolate + 2 NADP+ <=> Folate + 2 NADPH + 2 H+ (R00940, EC 1.5.1.3). Catalysed by dihydrofolate reductase: folA.
* Dihydrofolate <=> Folate. Dihydrofolate + NADP+ <=> Folate + NADPH + H+ (R02236, EC 1.5.1.3). Catalysed by dihydrofolate reductase: folA.
* 7,8-Dihydrobiopterin => Tetrahydrobiopterin. Tetrahydrobiopterin + NADP+ <=> 7,8-Dihydrobiopterin + NADPH + H+ (R11765, EC 1.5.1.3). Catalysed by dihydrofolate reductase: folA.
* Chorismate => 4-Amino-4-deoxychorismate. Chorismate + L-Glutamine <=> 4-Amino-4-deoxychorismate + L-Glutamate (R01716, EC 2.6.1.85). Catalysed by para-aminobenzoate synthetase: pabB (CATRI_04180).
* 4-Amino-4-deoxychorismate => 4-Aminobenzoate. 4-Amino-4-deoxychorismate <=> 4-Aminobenzoate + Pyruvate (R05553, EC 4.1.3.38). Catalysed by 4-amino-4-deoxychorismate lyase: ilvE2 (CATRI_11085).
* THF-polyglutamate <=> THF-polyglutamate. ATP + THF-polyglutamate(n) + L-Glutamate <=> ADP + Orthophosphate + THF-polyglutamate(n+1) (R04241, EC 6.3.2.17). Catalysed by dihydrofolate synthase / folylpolyglutamate synthase: fgs.

The pathway described above: Folate biosynthesis - Corynebacterium atrinae
KEGG pathway catr00790
Class: Metabolism > Metabolism of cofactors and vitamins

[Modules complete in this genome]
* Tetrahydrofolate biosynthesis, GTP => THF (M00126)
